Organism: Eucalyptus grandis
Source: MapMan bin assignment (PLAZA 5.0)

Genes assigned to this bin (1):
- LOC104419948 (mRNA turnover protein 4 homolog)

MapMan bin: Protein biosynthesis > ribosome biogenesis > large ribosomal subunit (LSU) > LSU processome > pre-60S ribosomal subunit nuclear export > export factor (MRT4)
Identifier: 17.1.2.2.2.6
Parent bin: Protein biosynthesis > ribosome biogenesis > large ribosomal subunit (LSU) > LSU processome > pre-60S ribosomal subunit nuclear export
